# Teichoic acid biosynthesis - Acidovorax radicis
KEGG pathway arad00552
Organism: Acidovorax radicis (Prokaryotes > Bacteria > Betaproteobacteria > Acidovorax)
The steps and any description are KEGG's general ones. This genome's genes are matched to them by orthology.
Class: Metabolism > Glycan biosynthesis and metabolism

[Reactions]
* di-trans,poly-cis-Undecaprenyl diphosphate => di-trans,poly-cis-Undecaprenyl phosphate. di-trans,poly-cis-Undecaprenyl diphosphate + H2O <=> di-trans,poly-cis-Undecaprenyl phosphate + Orthophosphate (R05627, EC 3.6.1.27). Catalysed by undecaprenyl-diphosphatase: KI609_16655; undecaprenyl-diphosphatase: KI609_21355, KI609_21525.
